Carbohydrate-active enzymes of one genome, by CAZy family (locus or protein name [GenBank protein]).
Glycoside Hydrolases (GH) in 146 proteins; GlycosylTransferases (GT) in 60 proteins; Polysaccharide Lyases (PL) in 15 proteins; Carbohydrate Esterases (CE) in 11 proteins; Carbohydrate-Binding Modules (CBM) in 30 proteins

GH2
  NXW85_18930 [UVQ06139.1]
  NXW85_09945 [UVQ08220.1]
  NXW85_05890 [UVQ07541.1]
  NXW85_08790 [UVQ08024.1]
  NXW85_03285 [UVQ07074.1]
  NXW85_04110 [UVQ07221.1]
  NXW85_05310 [UVQ07444.1]
  NXW85_00675 [UVQ06641.1]
  NXW85_09050 [UVQ08070.1]
  NXW85_11665 [UVQ04923.1]
  NXW85_10290 [UVQ04693.1]
GH2+CBM32
  NXW85_08465 [UVQ07967.1]
GH3
  NXW85_09975 [UVQ08224.1]
  NXW85_19025 [UVQ06155.1]
  NXW85_02350 (BglX) [UVQ06915.1]
  NXW85_10020 [UVQ08232.1]
  NXW85_05365 [UVQ07452.1]
  NXW85_11175 [UVQ04842.1]
  NXW85_11185 [UVQ04843.1]
GH13
  NXW85_15260 [UVQ05518.1]
  NXW85_18995 (PulA) [UVQ06151.1]
  NXW85_15270 [UVQ05520.1]
GH16
  NXW85_01965 (fragment) [UVQ06853.1]
  NXW85_07340 [UVQ07776.1]
  NXW85_01950 [UVQ06850.1]
  NXW85_00490 [UVQ06613.1]
  NXW85_20265 [UVQ06362.1]
  NXW85_06255 [UVQ08306.1]
  NXW85_01290 [UVQ06739.1]
  NXW85_01960 (fragment) [UVQ06852.1]
  NXW85_00485 [UVQ06612.1]
GH16+GH43
  NXW85_01285 [UVQ06738.1]
GH18
  NXW85_02460 [UVQ06932.1]
GH20
  NXW85_19105 [UVQ06169.1]
  NXW85_10180 [UVQ08259.1]
  NXW85_09925 [UVQ08216.1]
  NXW85_02020 [UVQ06861.1]
  NXW85_18935 [UVQ06140.1]
  NXW85_01955 [UVQ06851.1]
  NXW85_12930 [UVQ05120.1]
  NXW85_19045 [UVQ06158.1]
  NXW85_12935 [UVQ05121.1]
  NXW85_20415 [UVQ06388.1]
  NXW85_12900 [UVQ05115.1]
  NXW85_11100 [UVQ04827.1]
  NXW85_11160 [UVQ04839.1]
GH23
  NXW85_10305 [UVQ04695.1]
GH23+CBM50
  NXW85_08370 [UVQ07953.1]
GH24
  NXW85_11035 [UVQ08346.1]
GH25
  NXW85_12550 [UVQ05056.1]
GH27+CBM35
  NXW85_07240 [UVQ07764.1]
GH28
  NXW85_19030 (fragment) [UVQ06156.1]
  NXW85_11155 [UVQ04838.1]
  NXW85_11170 [UVQ04841.1]
GH29
  NXW85_19565 [UVQ06248.1]
  NXW85_02260 [UVQ06900.1]
  NXW85_10035 [UVQ08235.1]
  NXW85_19910 [UVQ06304.1]
  NXW85_06455 [UVQ07635.1]
  NXW85_00855 [UVQ06665.1]
  NXW85_04230 [UVQ07244.1]
  NXW85_18925 [UVQ06138.1]
GH30
  NXW85_05645 [UVQ07503.1]
GH31
  NXW85_06335 [UVQ07615.1]
GH31+CBM32
  NXW85_05900 [UVQ07543.1]
GH32
  NXW85_19495 [UVQ06238.1]
  NXW85_19465 [UVQ06232.1]
GH33
  NXW85_18020 (fragment) [UVQ05985.1]
  NXW85_18045 [UVQ05990.1]
  NXW85_18015 (fragment) [UVQ05984.1]
GH35
  NXW85_01945 [UVQ06849.1]
  NXW85_19100 (fragment) [UVQ06168.1]
  NXW85_08765 [UVQ08020.1]
GH35+CBM32
  NXW85_07155 [UVQ07754.1]
  NXW85_09695 [UVQ08178.1]
  NXW85_02180 [UVQ06884.1]
GH36
  NXW85_05530 (fragment) [UVQ07482.1]
  NXW85_05560 [UVQ07488.1]
  NXW85_05535 (fragment) [UVQ07483.1]
  NXW85_02835 [UVQ06997.1]
  NXW85_11190 [UVQ04844.1]
GH43
  NXW85_02175 [UVQ06883.1]
  NXW85_01275 [UVQ06736.1]
  NXW85_01330 [UVQ06744.1]
GH43+CBM6
  NXW85_10030 [UVQ08234.1]
GH43+CBM91
  NXW85_08770 [UVQ08324.1]
  NXW85_08810 [UVQ08028.1]
GH43+GH106
  NXW85_06105 [UVQ07579.1]
GH51
  NXW85_02170 [UVQ08278.1]
GH53
  NXW85_11670 [UVQ04924.1]
GH57
  NXW85_09335 [UVQ08113.1]
GH73
  NXW85_11320 [UVQ04865.1]
GH73+CBM50
  NXW85_18365 [UVQ06045.1]
GH78
  NXW85_19050 [UVQ06159.1]
  NXW85_19040 [UVQ06157.1]
GH84
  NXW85_09930 [UVQ08217.1]
GH88
  NXW85_03480 [UVQ07110.1]
  NXW85_09465 [UVQ08139.1]
  NXW85_03245 [UVQ07067.1]
  NXW85_09725 [UVQ08182.1]
  NXW85_06100 [UVQ07578.1]
  NXW85_04285 [UVQ07253.1]
GH89
  NXW85_09700 [UVQ08179.1]
  NXW85_17230 [UVQ05847.1]
  NXW85_07145 [UVQ07753.1]
GH91
  NXW85_19470 [UVQ06233.1]
  NXW85_19475 [UVQ06234.1]
GH92
  NXW85_08325 [UVQ07946.1]
  NXW85_20125 [UVQ06338.1]
  NXW85_08345 [UVQ07950.1]
  NXW85_16155 [UVQ05667.1]
  NXW85_08330 [UVQ07947.1]
GH95
  NXW85_08800 [UVQ08026.1]
  NXW85_04065 [UVQ07214.1]
  NXW85_06580 [UVQ08310.1]
GH97
  NXW85_14750 [UVQ05427.1]
  NXW85_06385 [UVQ07622.1]
GH105
  NXW85_05305 [UVQ07443.1]
  NXW85_01265 [UVQ06735.1]
  NXW85_08625 [UVQ08321.1]
  NXW85_06065 (fragment) [UVQ07572.1]
  NXW85_06070 (fragment) [UVQ07573.1]
GH105+PL33
  NXW85_05905 [UVQ07544.1]
GH109
  NXW85_07150 [UVQ08312.1]
  NXW85_09170 [UVQ08088.1]
  NXW85_09060 [UVQ08325.1]
GH110
  NXW85_06575 [UVQ07655.1]
  NXW85_09130 [UVQ08083.1]
  NXW85_05470 (fragment) [UVQ07470.1]
GH116
  NXW85_12020 [UVQ04975.1]
GH120
  NXW85_08795 [UVQ08025.1]
GH123
  NXW85_06735 [UVQ07681.1]
GH130
  NXW85_16160 [UVQ05668.1]
  NXW85_05640 [UVQ07502.1]
GH154
  NXW85_03485 [UVQ07111.1]
  NXW85_06085 [UVQ07575.1]
  NXW85_09460 (fragment) [UVQ08138.1]
  NXW85_01280 [UVQ06737.1]
  NXW85_09455 (fragment) [UVQ08137.1]
  NXW85_04290 [UVQ07254.1]
GH171
  NXW85_21245 [UVQ06526.1]
GH182
  NXW85_06115 [UVQ07580.1]
GT1
  NXW85_12345 [UVQ05026.1]
GT2
  NXW85_13240 [UVQ05170.1]
  NXW85_05965 [UVQ07555.1]
  NXW85_03045 [UVQ07034.1]
  NXW85_14310 [UVQ05358.1]
  NXW85_15040 [UVQ05482.1]
  NXW85_17170 [UVQ05837.1]
  NXW85_15105 [UVQ05493.1]
  NXW85_17155 [UVQ05834.1]
  NXW85_00545 [UVQ06619.1]
  NXW85_21120 [UVQ06505.1]
  NXW85_03105 (fragment) [UVQ07046.1]
  NXW85_02270 [UVQ06902.1]
  NXW85_13230 [UVQ05168.1]
  NXW85_13300 [UVQ05181.1]
  NXW85_02990 [UVQ07024.1]
  NXW85_14325 [UVQ05361.1]
  NXW85_03110 (fragment) [UVQ08420.1]
  NXW85_05935 [UVQ07550.1]
  NXW85_03100 (fragment) [UVQ07045.1]
  NXW85_03090 [UVQ07043.1]
  NXW85_10620 [UVQ04751.1]
GT3
  NXW85_16745 [UVQ05763.1]
GT4
  NXW85_17145 [UVQ05832.1]
  NXW85_14330 [UVQ05362.1]
  NXW85_16295 (fragment) [UVQ05689.1]
  NXW85_05940 [UVQ07551.1]
  NXW85_21130 [UVQ06507.1]
  NXW85_03085 [UVQ07042.1]
  NXW85_13260 [UVQ05174.1]
  NXW85_16290 (fragment) [UVQ05688.1]
  NXW85_05945 [UVQ07552.1]
  NXW85_13295 [UVQ05180.1]
  NXW85_14285 (fragment) [UVQ08368.1]
  NXW85_21145 [UVQ06510.1]
  NXW85_17150 [UVQ05833.1]
  NXW85_09330 [UVQ08112.1]
  NXW85_15055 [UVQ05484.1]
  NXW85_13245 [UVQ05171.1]
  NXW85_21100 [UVQ06502.1]
GT4+GT2
  NXW85_03075 (fragment) [UVQ07040.1]
GT5
  NXW85_09345 (fragment) [UVQ08115.1]
GT6
  NXW85_16275 [UVQ05685.1]
GT11
  NXW85_14320 [UVQ05360.1]
  NXW85_16270 [UVQ05684.1]
  NXW85_15075 [UVQ05488.1]
GT20
  NXW85_00720 [UVQ06648.1]
GT28
  NXW85_02680 (MurG) [UVQ06972.1]
GT35
  NXW85_16740 [UVQ05762.1]
GT51
  NXW85_13175 (MtgA) [UVQ05161.1]
  NXW85_12005 (PbpC) [UVQ08357.1]
GT105
  NXW85_00575 [UVQ06625.1]
GT113
  NXW85_03150 (fragment) [UVQ07051.1]
GT119
  NXW85_00775 (RodA) [UVQ06652.1]
  NXW85_02675 [UVQ06971.1]
GTnc
  NXW85_18105 [UVQ06000.1]
  NXW85_03160 [UVQ07052.1]
  NXW85_03050 (fragment) [UVQ07035.1]
  NXW85_05960 [UVQ07554.1]
PL1
  NXW85_08665 [UVQ08003.1]
PL8
  NXW85_03375 [UVQ07091.1]
  NXW85_18125 (fragment) [UVQ06004.1]
  NXW85_03235 [UVQ07065.1]
  NXW85_00975 [UVQ06686.1]
  NXW85_18130 (fragment) [UVQ06005.1]
PL9
  NXW85_07140 [UVQ07752.1]
  NXW85_00680 [UVQ06642.1]
  NXW85_07135 [UVQ07751.1]
PL29
  NXW85_03325 [UVQ07081.1]
PL33
  NXW85_10060 [UVQ08240.1]
PL35
  NXW85_03440 (fragment) [UVQ07103.1]
  NXW85_03445 (fragment) [UVQ07104.1]
PLnc
  NXW85_04265 [UVQ07251.1]
CE4
  NXW85_03725 [UVQ07153.1]
CE7
  NXW85_11830 (fragment) [UVQ04948.1]
CE8
  NXW85_08630 [UVQ07998.1]
CE9
  NXW85_14740 (NagA) [UVQ05425.1]
  NXW85_14745 (NagA) [UVQ05426.1]
CE11
  NXW85_08900 [UVQ08043.1]
CE12+CE8
  NXW85_08635 [UVQ07999.1]
CE20
  NXW85_18035 [UVQ05988.1]
  NXW85_02010 [UVQ06859.1]
  NXW85_12910 [UVQ05117.1]
CBM32
  NXW85_09070 [UVQ08073.1]
  NXW85_18510 [UVQ06068.1]
  NXW85_09160 [UVQ08328.1]
  NXW85_09065 [UVQ08072.1]
  NXW85_06570 [UVQ07654.1]
  NXW85_09115 [UVQ08080.1]
  NXW85_09155 [UVQ08086.1]
  NXW85_12305 [UVQ05021.1]
CBM50
  NXW85_08005 [UVQ07889.1]
  NXW85_15885 [UVQ05623.1]
CBM50+CBM50+CBM50
  NXW85_14160 [UVQ05332.1]
CBM62
  NXW85_02495 [UVQ06939.1]
CBM93+GH33
  NXW85_02025 [UVQ06862.1]
  NXW85_12895 [UVQ05114.1]
CBMnc
  NXW85_18515 [UVQ06069.1]
  NXW85_02840 [UVQ06998.1]
  NXW85_08785 [UVQ08023.1]
  NXW85_14620 [UVQ05410.1]
  NXW85_09110 [UVQ08079.1]

The entry described above is Bacteroides caccae BFG-104.